Acyl-CoA synthetase pathway

Organism: Daucus carota
Source: Plant Reactome R-DCA-1119623

Inferred computationally, by protein orthology, from the curated rice pathway; names of forms and residue numbers follow that pathway's proteins.

Part of: Fatty acid and lipid metabolism

Steps:

Step 1. a fatty acid+coenzyme A+ATP->a fatty acyl CoA+diphosphate+AMP
Equation: a fatty acid + CoA-SH + ATP → FACoA + PPi + AMP
Location: cytosol
Enzyme or catalyst: Long-chain-fatty-acid--CoA ligase., long-chain fatty acid-CoA ligase activity (EC 6.2.1.3)
Where:
  a fatty acid = fatty acid
  CoA-SH = coenzyme A(4-)
  FACoA = fatty acyl-CoA(4-)
  Long-chain-fatty-acid--CoA ligase. = any of Homologues of Long-chain-fatty-acid--CoA ligase (LOC_OS12G07110.1), Homologues of Long-chain-fatty-acid--CoA ligase (LOC_OS05G25310.1)
  Homologues of Long-chain-fatty-acid--CoA ligase (LOC_OS12G07110.1) = any of LOC108219013, LOC108223649, LOC108197017, DCAR_005189
  Homologues of Long-chain-fatty-acid--CoA ligase (LOC_OS05G25310.1) = any of LOC108211861, LOC108223155

Members (6): DCAR_005189, LOC108197017, LOC108211861, LOC108219013, LOC108223155, LOC108223649